Pathway: Benzoate degradation - Phytobacter diazotrophicus
KEGG pathway pdz00362
Organism: Phytobacter diazotrophicus (Prokaryotes > Bacteria > Enterobacteria > Phytobacter)
Projected from a reference pathway through KEGG orthologs, so not all of it need apply to this organism.
Class: Metabolism > Xenobiotics biodegradation and metabolism

Reactions
* Cyclohexane-1-carboxylate => trans-4-Hydroxycyclohexanecarboxylate. Cyclohexane-1-carboxylate + 2 Reduced ferredoxin + Oxygen + 2 H+ <=> trans-4-Hydroxycyclohexanecarboxylate + 2 Oxidized ferredoxin + H2O (R13327, EC 1.14.15.40). Catalysed by ferredoxin, 2Fe-2S: fdx (HHA33_08575).
* 2-Hydroxy-2,4-pentadienoate => 4-Hydroxy-2-oxopentanoate. 2-Hydroxy-2,4-pentadienoate + H2O <=> 4-Hydroxy-2-oxopentanoate (R02601, EC 4.2.1.80). Catalysed by 2-keto-4-pentenoate hydratase: HHA33_22620.
* 2-Hydroxymuconate <=> gamma-Oxalocrotonate (R03966, EC 5.3.2.6). Catalysed by 4-oxalocrotonate tautomerase: HHA33_13795, pptA (HHA33_15065).
* 3-Oxoadipyl-CoA => Succinyl-CoA + Acetyl-CoA. Succinyl-CoA + Acetyl-CoA <=> CoA + 3-Oxoadipyl-CoA (R00829, EC 2.3.1.16). Catalysed by acetyl-CoA acyltransferase: fadA (HHA33_00960), fadI (HHA33_09745).
* 2-Carboxy-2,5-dihydro-5-oxofuran-2-acetate <=> 2-Oxo-2,3-dihydrofuran-5-acetate. 2-Carboxy-2,5-dihydro-5-oxofuran-2-acetate <=> 2-Oxo-2,3-dihydrofuran-5-acetate + CO2 (R03470, EC 4.1.1.44). Catalysed by 4-carboxymuconolactone decarboxylase: HHA33_11410.
* 3-Hydroxypimeloyl-CoA => 3-Oxopimeloyl-CoA. 3-Hydroxypimeloyl-CoA + NAD+ <=> 3-Oxopimeloyl-CoA + NADH + H+ (R05305, EC 1.1.1.35). Catalysed by 3-hydroxyacyl-CoA dehydrogenase / enoyl-CoA hydratase / 3-hydroxybutyryl-CoA epimerase: fadJ (HHA33_09750); 3-hydroxyacyl-CoA dehydrogenase / enoyl-CoA hydratase / 3-hydroxybutyryl-CoA epimerase / enoyl-CoA isomerase: fadB (HHA33_00955).
* 3-Oxopimeloyl-CoA => Glutaryl-CoA. 3-Oxopimeloyl-CoA + CoA <=> Glutaryl-CoA + Acetyl-CoA (R05586, EC 2.3.1.16). Catalysed by acetyl-CoA acyltransferase: fadA, fadI.
* Crotonoyl-CoA => (S)-3-Hydroxybutanoyl-CoA. (S)-3-Hydroxybutanoyl-CoA <=> Crotonoyl-CoA + H2O (R03026, EC 4.2.1.17). Catalysed by 3-hydroxyacyl-CoA dehydrogenase / enoyl-CoA hydratase / 3-hydroxybutyryl-CoA epimerase: fadJ; 3-hydroxyacyl-CoA dehydrogenase / enoyl-CoA hydratase / 3-hydroxybutyryl-CoA epimerase / enoyl-CoA isomerase: fadB.
* (S)-3-Hydroxybutanoyl-CoA => Acetoacetyl-CoA. (S)-3-Hydroxybutanoyl-CoA + NADP+ <=> Acetoacetyl-CoA + NADPH + H+ (R01976, EC 1.1.1.157). Catalysed by 3-hydroxybutyryl-CoA dehydrogenase: HHA33_15480.
* Acetoacetyl-CoA => Acetyl-CoA. 2 Acetyl-CoA <=> CoA + Acetoacetyl-CoA (R00238, EC 2.3.1.16, 2.3.1.9). Catalysed by acetyl-CoA C-acetyltransferase: HHA33_07060, HHA33_15475; acetyl-CoA acyltransferase: fadA, fadI.
